# Bacterial secretion system - Mucilaginibacter tundrae
KEGG pathway mtud03070
Organism: Mucilaginibacter tundrae (Prokaryotes > Bacteria > Bacteroidota > Mucilaginibacter)
Derived from the reference map by orthology, which does not show that the pathway is active here.
Only part of this genome's gene assignments is listed here.
Class: Environmental Information Processing > Membrane transport

Gram-negative bacteria secrete a wide range of proteins whose functions include biogenesis of organelles, such as pilli and flagella, nutrient acquisition, virulence, and efflux of drugs and other toxins. Six distinct secretion systems have been shown to mediate protein export through the inner and outer membranes of Gram-negative bacteria. These pathways are highly conserved throughout the Gram-negative bacterial species. In Gram-positive bacteria, secreted proteins are commonly translocated across the single membrane by the Sec pathway or the two-arginine (Tat) pathway.

## Genes
* ftsY (HDF19_08195): fused signal recognition particle receptor [K03110]
